Protein translocation > chloroplast > thylakoid membrane SRP insertion system
Galdieria sulphuraria, MapMan bin assignment (Mercator4 X4, Ensembl Plants 39)

Identifier: 23.1.7
Parent bin: Protein translocation > chloroplast
Child terms with annotated genes: Protein translocation > chloroplast > thylakoid membrane SRP insertion system > cpFtsY component (1); Protein translocation > chloroplast > thylakoid membrane SRP insertion system > ALB3 component (1); Protein translocation > chloroplast > thylakoid membrane SRP insertion system > STIC2 stromal sorting factor (1)

Protein translocation > chloroplast > thylakoid membrane SRP insertion system > cpFtsY component (1):
Gasu_36240

Protein translocation > chloroplast > thylakoid membrane SRP insertion system > ALB3 component (1):
- Gasu_30770 (preprotein translocase, Oxa1 family)

Protein translocation > chloroplast > thylakoid membrane SRP insertion system > STIC2 stromal sorting factor (1):
Gasu_28610
